Organism: Stenotrophomonas maltophilia K279a. Proteins placed by automatic annotation (unreviewed entries).

Member: ribonucleoside-diphosphate reductase (EC 1.17.4.1). Genes: nrdF (Smlt2841, B2FHS5), nrdE (Smlt2842, B2FHS6), RRM1 (Smlt0247, B2FI64), Smlt0248 (B2FI65)
  a 2'-deoxyribonucleoside 5'-diphosphate + [thioredoxin]-disulfide + H2O = a ribonucleoside 5'-diphosphate + [thioredoxin]-dithiol [RHEA:23252]

Pathway: DNA replication (genetic information processing) in Stenotrophomonas maltophilia K279a.
